Murein Biosynthesis in Janibacter hoylei PVAS 1
Subsystem of EMBL GEMs Janibacter hoylei PVAS 1, a genome-scale metabolic model of Janibacter hoylei PVAS 1. It holds 11 reactions and 7 genes.
The model file names no subsystems; reactions are grouped by the subsystem or pathway that their identifiers have in BiGG, VMH, KEGG or MetaCyc, so a group may be only a fragment of its pathway.

reaction | equation | compartment | EC | gene rule | PMID
Murein D,D-carboxypeptidase (murein5p3p) (periplasm) | H2O + Two linked disacharide pentapeptide and tripeptide murein units (uncrosslinked, middle of chain) -> D-Alanine + Two linked disacharide tetrapeptide and tripeptide murein units (uncrosslinked, middle of chain) | periplasm | 3.4.16.4 | WP_083853651.1 | -
Murein L,D-carboxypeptidase (murein4p3p) (periplasm) | H2O + Two linked disacharide tetrapeptide and tripeptide murein units (uncrosslinked, middle of chain) -> D-Alanine + Two linked disacharide tripeptide murein units (uncrosslinked, middle of chain) | periplasm | 3.4.17.13 | - | -
Murein polymerizing transglycosylase | 2 Undecaprenyl-diphospho-N-acetylmuramoyl-(N-acetylglucosamine)-L-ala-D-glu-meso-2,6-diaminopimeloyl-D-ala-D-ala [cytosol] -> 2 H+ [cytosol] + 2 Undecaprenyl diphosphate [cytosol] + Two linked disacharide pentapeptide murein units (uncrosslinked, middle of chain) [periplasm] | several | - | WP_007925295.1 or WP_007925824.1 or WP_007926762.1 or WP_083853645.1 or (WP_007925824.1 and WP_007929775.1) | -
Murein crosslinking transpeptidase 1A:(A2pm->D-ala) (periplasm) | Two linked disacharide pentapeptide murein units (uncrosslinked, middle of chain) -> D-Alanine + Two disacharide linked murein units, pentapeptide crosslinked tetrapeptide (A2pm->D-ala) (middle of chain) | periplasm | - | WP_007925824.1 or WP_007929569.1 | -
Murein crosslinking transpeptidase 1B:(A2pm->A2pm) (periplasm) | Two linked disacharide pentapeptide murein units (uncrosslinked, middle of chain) -> D-Alanyl-D-alanine + Two disacharide linked murein units, pentapeptide corsslinked tripeptide (A2pm->A2pm) (middle of chain) | periplasm | - | WP_007925824.1 or WP_007929569.1 | -
Murein D,D-carboxypeptidase (murein5p5p) (periplasm) | H2O + Two linked disacharide pentapeptide murein units (uncrosslinked, middle of chain) -> D-Alanine + Two linked disacharide pentapeptide and tetrapeptide murein units (uncrosslinked, middle of chain) | periplasm | 3.4.16.4 | WP_083853651.1 | -
Murein D,D-carboxypeptidase (murein5p4p) (periplasm) | H2O + Two linked disacharide pentapeptide and tetrapeptide murein units (uncrosslinked, middle of chain) -> D-Alanine + Two linked disacharide tetrapeptide murein units (uncrosslinked, middle of chain) | periplasm | 3.4.16.4 | WP_083853651.1 | -
Murein L,D-carboxypeptidase (murein4p4p) (periplasm) | H2O + Two linked disacharide tetrapeptide murein units (uncrosslinked, middle of chain) -> D-Alanine + Two linked disacharide tetrapeptide and tripeptide murein units (uncrosslinked, middle of chain) | periplasm | 3.4.17.13 | - | -
Murein polymerizing transglycosylase 2 (three linked units) | Undecaprenyl-diphospho-N-acetylmuramoyl-(N-acetylglucosamine)-L-ala-D-glu-meso-2,6-diaminopimeloyl-D-ala-D-ala [cytosol] + Two linked disacharide pentapeptide murein units (uncrosslinked, middle of chain) [periplasm] -> H+ [cytosol] + Undecaprenyl diphosphate [cytosol] + Three linked disacharide pentapeptide murein units (uncrosslinked, middle of chain) [periplasm] | several | - | WP_007925824.1 or (WP_007925824.1 and WP_007929775.1) | -
Murein crosslinking transpeptidase 1A:(A2pm->D-ala) (periplasm) | Three linked disacharide pentapeptide murein units (uncrosslinked, middle of chain) -> 2 D-Alanine + Three disacharide linked murein units (pentapeptide crosslinked tetrapeptide (A2pm->D-ala) tetrapeptide corsslinked tetrapeptide (A2pm->D-ala)) (middle of chain) | periplasm | - | WP_007925824.1 or WP_007929569.1 | -
Murein D,D-carboxypeptidase (murein5px4px4p) (periplasm) | H2O + Three disacharide linked murein units (pentapeptide crosslinked tetrapeptide (A2pm->D-ala) tetrapeptide corsslinked tetrapeptide (A2pm->D-ala)) (middle of chain) -> D-Alanine + Three disacharide linked murein units (tetrapeptide crosslinked tetrapeptide (A2pm->D-ala) & tetrapeptide corsslinked tetrapeptide (A2pm->D-ala)) (middle of chain) | periplasm | 3.4.16.4 | WP_083853651.1 | -